Fatty acid synthesis in Sunxiuqinia dokdonensis DH1
Subsystem of EMBL GEMs Sunxiuqinia dokdonensis DH1, a genome-scale metabolic model of Sunxiuqinia dokdonensis DH1. It holds 3 reactions and 2 genes.
The model file names no subsystems; reactions are grouped by the subsystem or pathway that their identifiers have in BiGG, VMH, KEGG or MetaCyc, so a group may be only a fragment of its pathway.

reaction | equation | compartment | EC | gene rule | PMID
Fatty acid biosynthesis (n-C20:0) | 3 H+ + Malonyl-[acyl-carrier protein] + 2 NADPH + Octadecanoyl-ACP (n-C18:0ACP) => Acyl carrier protein + CO2 + H2O + 2 NADP+ + Eicosanoyl-ACP (n-C20:0) | cytosol | - | - | -
B-ketoacyl synthetase (n-C18:1) | Acetyl-CoA + 22 H+ + 8 Malonyl-CoA + 15 NADPH => 8 CO2 + 9 CoA + 7 H2O + 15 NADP+ + Octadecenoate (n-C18:1) | cytosol | - | WP_053181684.1 and WP_053188450.1 | -
B-ketoacyl synthetase (n-C16:1) | Acetyl-CoA + 19 H+ + 7 Malonyl-CoA + 13 NADPH => 7 CO2 + 8 CoA + 6 H2O + Hexadecenoate (n-C16:1) + 13 NADP+ | cytosol | - | WP_053181684.1 and WP_053188450.1 | -